Nucleotide interconversion in Intestinimonas butyriciproducens AF211
Subsystem of AGORA2 Intestinimonas butyriciproducens AF211, a genome-scale metabolic model of Intestinimonas butyriciproducens AF211, version 2.01. It holds 47 reactions and 28 genes.
Reactions are grouped by the subsystem they have in other AGORA2 strains.

- 2,3-cyclic UMP(1-) + H2O -> 3-UMP(2-) + H+ in the cytoplasm. 2,3-Cyclic UMP 3-nucleotidohydrolase (EC 3.1.4.16), encoded by IB211_RS10075 or IB211_RS11835.
- 2,3-Cyclic CMP + H2O -> 3-cmp + H+ in the cytoplasm. 2,3-Cyclic CMP 3-nucleotidohydrolase (EC 3.1.4.16), encoded by IB211_RS10075 or IB211_RS11835.
- 2,3-Cyclic AMP + H2O -> 3-AMP(2-) + H+ in the cytoplasm. 2,3-Cyclic AMP 3-nucleotidohydrolase (EC 3.1.4.16), encoded by IB211_RS11835 or IB211_RS10075.
- 2,3-Cyclic GMP + H2O -> 3-GMP + H+ in the cytoplasm. 2,3-Cyclic GMP 3-nucleotidohydrolase (EC 3.1.4.16), encoded by IB211_RS10075 or IB211_RS11835.
- AMP + ATP <-> 2 ADP in the cytoplasm. Adenylate Kinase (EC 2.7.4.3), encoded by IB211_RS14220.
- AMP + dTTP <-> ADP + dTDP in the cytoplasm. adenylate kinase (dTTP), no gene assigned.
- AMP + triphosphate(5-) <-> ADP + Diphosphate in the cytoplasm. adenylate kinase (Inorganic triphosphate) (EC 2.7.4.3), encoded by IB211_RS14220.
- AMP + GTP <-> ADP + GDP in the cytoplasm. Adentylate Kinase (GTP) (EC 2.7.4.10, 2.7.4.4), no gene assigned.
- ADPribose + H2O -> AMP + 2 H+ + alpha-D-Ribose 5-phosphate in the cytoplasm. ADPribose Diphosphatase (EC 3.6.1.13), encoded by IB211_RS13690.
- L-aspartate + GTP + IMP -> N6-(1,2-Dicarboxyethyl)-AMP + GDP + 2 H+ + phosphate in the cytoplasm. Adenylosuccinate Synthase (EC 6.3.4.4), encoded by IB211_RS08250.
- H2O + adenosine 3,5-bismonophosphate(4-) -> AMP + phosphate in the cytoplasm. 3, 5-Bisphosphate Nucleotidase (EC 3.1.3.7, 3.1.3.97), no gene assigned.
- ATP + Cytidine -> ADP + CMP + H+ in the cytoplasm. ATPcytidine 5-Phosphotransferase (EC 2.7.1.213, 2.7.1.48), encoded by IB211_RS12610 or IB211_RS02900 or IB211_RS00755.
- Cytidine + GTP -> CMP + GDP + H+ in the cytoplasm. cytidine kinase (GTP) (EC 2.7.1.213, 2.7.1.48), encoded by IB211_RS12610 or IB211_RS02900 or IB211_RS00755.
- Cytidine + ITP(3-) -> CMP + H+ + IDP(3-) in the cytoplasm. ITPcytidine 5-phosphotransferase (EC 2.7.4.14), encoded by IB211_RS03230 or IB211_RS07525.
- ATP + CMP <-> ADP + CDP in the cytoplasm. Cytidylate Kinase (CMP) (EC 2.7.4.14, 2.7.4.25), encoded by IB211_RS03230 or IB211_RS07525.
- ATP + dCMP <-> ADP + dCDP in the cytoplasm. Cytidylate Kinase (dCMP) (EC 2.7.4.13, 2.7.4.14, 2.7.4.25), encoded by IB211_RS07525 or IB211_RS03230.
- ATP + dGMP <-> ADP + dGDP in the cytoplasm. Deoxyguanylate Kinase (dGMP:ATP) (EC 2.7.4.12, 2.7.4.13, 2.7.4.8), encoded by IB211_RS07605.
- ATP + Deoxyuridine -> ADP + dUMP + H+ in the cytoplasm. Deoxyuridine Kinase (ATP:Deoxyuridine) (EC 2.7.1.145, 2.7.1.21), encoded by IB211_RS13590.
- dUMP + 5,10-Methylenetetrahydrofolate -> 7,8-Dihydrofolate + dTMP in the cytoplasm. Thymidylate Synthase (EC 2.1.1.45), encoded by IB211_RS02595.
- ATP + dTMP -> ADP + dTDP in the cytoplasm. DTMP Kinase (EC 2.7.4.12, 2.7.4.13, 2.7.4.9), encoded by IB211_RS04005.
- Deoxyuridine + phosphate <-> 2-Deoxy-D-ribose 1-phosphate + uracil in the cytoplasm. Deoxyuridine Phosphorylase (EC 2.4.2.1, 2.4.2.2, 2.4.2.3, 2.4.2.4), encoded by IB211_RS01855.
- H2O + IMP + NAD+ -> H+ + NADH + Xanthosine 5-phosphate in the cytoplasm. IMP Dehydrogenase (EC 1.1.1.205), encoded by IB211_RS09360.
- ATP + L-glutamine + H2O + Xanthosine 5-phosphate -> AMP + L-glutamate + GMP + 2 H+ + Diphosphate in the cytoplasm. GMP Synthase (EC 6.3.5.2), encoded by IB211_RS08705 or IB211_RS08600.
- ATP + GMP <-> ADP + GDP in the cytoplasm. Guanylate Kinase (GMP:ATP) (EC 2.7.4.8), encoded by IB211_RS07605.
- dATP + GMP <-> dADP + GDP in the cytoplasm. guanylate kinase (GMPdATP) (EC 2.7.4.8), encoded by IB211_RS07605.
- ATP + dAMP(2-) <-> ADP + dADP in the cytoplasm. ATP:AMP Phosphotransferase Ec:2.7.4.11, encoded by IB211_RS14220.
- GMP + H2O -> Guanosine + phosphate in the cytoplasm. 5-Nucleotidase (GMP) (EC 3.1.3.5), encoded by IB211_RS13895 or IB211_RS16530 or IB211_RS06615.
- Guanosine + H2O -> Guanine + D-ribose in the cytoplasm. Guanosine ribohydrolase (EC 3.2.2.1), encoded by IB211_RS11355.
- H2O + Xanthosine 5-phosphate -> phosphate + xanthosine in the cytoplasm. 5-Nucleotidase (XMP) (EC 3.1.3.5), encoded by IB211_RS13895 or IB211_RS16530 or IB211_RS06615.
- phosphate + xanthosine <-> alpha-D-Ribose 1-phosphate + Xanthine in the cytoplasm. Purine-Nucleoside Phosphorylase (Xanthosine) (EC 2.4.2.-, 2.4.2.1), encoded by IB211_RS01855.
- Adenosine + phosphate <-> Adenine + alpha-D-Ribose 1-phosphate in the cytoplasm. Purine-Nucleoside Phosphorylase (Adenosine) (EC 2.4.2.1), encoded by IB211_RS01855.
- H2O + xanthosine -> D-ribose + Xanthine in the cytoplasm. Xanthosine hydrolase (EC 3.2.2.8), encoded by IB211_RS11355.
- H2O + Inosine -> Hypoxanthine + D-ribose in the cytoplasm. Inosine hydrolase (EC 3.2.2.8), encoded by IB211_RS11355.
- H2O + Hypoxanthine + NAD+ -> H+ + NADH + Xanthine in the cytoplasm. hypoxanthine dehydrogenase (EC 1.17.1.4), encoded by IB211_RS15735 or IB211_RS13500 or IB211_RS15730 or IB211_RS15725 or IB211_RS13500.
- ATP + UDP <-> ADP + UTP in the cytoplasm. Nucleoside-Diphosphate Kinase (ATP:UDP) (EC 2.7.4.6), no gene assigned.
- ATP + Ammonium + UTP -> ADP + CTP + 2 H+ + phosphate in the cytoplasm. CTP Synthase (NH3) (EC 6.3.4.2), encoded by IB211_RS12385.
- CTP + Reduced thioredoxin -> dCTP + H2O + Oxidized thioredoxin in the cytoplasm. ribonucleoside-triphosphate reductase (CTP) (EC 1.17.4.2), encoded by IB211_RS12325.
- Cytidine + UTP -> CMP + H+ + UDP in the cytoplasm. UTPcytidine 5-phosphotransferase (EC 2.7.1.48), encoded by IB211_RS12610 or IB211_RS00755 or IB211_RS02900.
- Reduced thioredoxin + UTP -> dUTP + H2O + Oxidized thioredoxin in the cytoplasm. ribonucleoside-triphosphate reductase (UTP) (EC 1.17.4.2), encoded by IB211_RS12325.
- dAMP(2-) + H2O -> 2-deoxyadenosine + phosphate in the cytoplasm. 5-Nucleotidase (dAMP) (EC 3.1.3.5, 3.1.3.89), encoded by IB211_RS06615 or IB211_RS13895 or IB211_RS16530.
- AMP + H2O -> Adenosine + phosphate in the cytoplasm. 5-Nucleotidase (AMP) (EC 3.1.3.5), encoded by IB211_RS06615 or IB211_RS13895 or IB211_RS16530.
- Adenosine + ATP -> ADP + AMP + H+ in the cytoplasm. Adenosine Kinase (EC 2.7.1.20, 2.7.1.74), no gene assigned.
- dGMP + H2O -> Deoxyguanosine + phosphate in the cytoplasm. 5-Nucleotidase (dGMP) (EC 3.1.3.5, 3.1.3.89), encoded by IB211_RS06615 or IB211_RS16530 or IB211_RS13895.
- ATP + Reduced thioredoxin -> dATP + H2O + Oxidized thioredoxin in the cytoplasm. ribonucleoside-triphosphate reductase (ATP) (EC 1.17.4.2), encoded by IB211_RS12325.
- GTP + Reduced thioredoxin -> dGTP + H2O + Oxidized thioredoxin in the cytoplasm. ribonucleoside-triphosphate reductase (GTP) (EC 1.17.4.2), encoded by IB211_RS12325.
- ATP + Thymidine -> ADP + dTMP + H+ in the cytoplasm. Thymidine Kinase (ATP:Thymidine) (EC 2.7.1.145, 2.7.1.21), encoded by IB211_RS13590.
- ATP + UMP <-> ADP + UDP in the cytoplasm. UMP Kinase (EC 2.7.4.14, 2.7.4.22, 2.7.4.4), no gene assigned.